Tricarboxylic acid cycle in Thiobacillus denitrificans ATCC 25259

Class: Carbohydrate metabolism. Proteins placed by automatic annotation (unreviewed entries).

Sub-pathway: isocitrate from oxaloacetate
Step 1 of 2: citrate synthase (unknown stereospecificity) (EC 2.3.3.16); citrate (Si)-synthase (EC 2.3.3.1). Genes: Tbd_1187 (Q3SEX3)
  oxaloacetate + acetyl-CoA + H2O = citrate + CoA + H(+) [RHEA:16845]
Step 2 of 2: aconitate hydratase (EC 4.2.1.3). Genes: Tbd_0891 (Q3SKE1)
  citrate = D-threo-isocitrate [RHEA:10336]

Sub-pathway: succinate from succinyl-CoA (ligase route)
Step 1 of 1: succinate--CoA ligase (ADP-forming) (EC 6.2.1.5); succinate--CoA ligase (GDP-forming) (EC 6.2.1.4). Genes: sucD (Tbd_0806, Q3SKM0)
  succinate + ATP + CoA = succinyl-CoA + ADP + phosphate [RHEA:17661]
  GTP + succinate + CoA = succinyl-CoA + GDP + phosphate [RHEA:22120]

Sub-pathway: fumarate from succinate (eukaryal route)
Step 1 of 1: succinate dehydrogenase (EC 1.3.5.1). Genes: Tbd_1184 (Q3SJL7)
  a quinone + succinate = fumarate + a quinol [RHEA:40523]

Not placed at a step:
Other members. Genes: Tbd_1183 (Q3SJL8)
